A KEGG organism pathway
Organism: Clostridium cf. saccharolyticum K10 (Prokaryotes > Bacteria > Clostridia > Lacrimispora)
Derived from the reference map by orthology, which does not show that the pathway is active here.

## Reaction sequence 1 (genes listed for only part of it)
1. L-Histidine => Urocanate. L-Histidine <=> Urocanate + Ammonia (R01168, EC 4.3.1.3). Catalysed by histidine ammonia-lyase: CLS_13180.
2. Urocanate => 4-Imidazolone-5-propanoate. 4-Imidazolone-5-propanoate <=> Urocanate + H2O (R02914, EC 4.2.1.49). Catalysed by urocanate hydratase: CLS_13150.
3. 4-Imidazolone-5-propanoate => N-Formimino-L-glutamate. 4-Imidazolone-5-propanoate + H2O <=> N-Formimino-L-glutamate (R02288, EC 3.5.2.7). Catalysed by imidazolonepropionase: CLS_13140.
4. N-Formimino-L-glutamate => N-Formyl-L-glutamate. Reaction R02286. No gene is listed for this step.
5. N-Formyl-L-glutamate => L-Glutamate. Reaction R00525. No gene is listed for this step.
- Alternative to steps 4-5: N-Formimino-L-glutamate <=> L-Glutamate. 5-Formiminotetrahydrofolate + L-Glutamate <=> Tetrahydrofolate + N-Formimino-L-glutamate (R02287, EC 2.1.2.5). Catalysed by glutamate formiminotransferase / 5-formyltetrahydrofolate cyclo-ligase: CLS_36910.

## Further reactions
- L-Histidinol phosphate => L-Histidinol. L-Histidinol phosphate + H2O <=> L-Histidinol + Orthophosphate (R03013, EC 3.1.3.15). Catalysed by histidinol-phosphatase (PHP family): CLS_19500.

Name of this pathway: Histidine metabolism - Clostridium cf. saccharolyticum K10
KEGG pathway cso00340
Class: Metabolism > Amino acid metabolism

## Modules complete in this genome
- Histidine degradation, histidine => N-formiminoglutamate => glutamate (M00045)
